Organism: Carica papaya
Source: MapMan bin assignment (PLAZA 5.0)

Polypeptide (5):
Cpa.g.sc1124.2, Cpa.g.sc55.175, Cpa.g.sc55.176, Cpa.g.sc55.177, Cpa.g.sc64.5

Receptor (2):
Cpa.g.sc160.7, Cpa.g.sc177.22

MapMan bin: Phytohormone action > signalling peptides > NCRP (non-cysteine-rich-peptide) category > CEP-peptide activity
Identifier: 11.10.1.3
Parent bin: Phytohormone action > signalling peptides > NCRP (non-cysteine-rich-peptide) category
Child terms with annotated genes: Phytohormone action > signalling peptides > NCRP (non-cysteine-rich-peptide) category > CEP-peptide activity > CEP-precursor polypeptide (5); Phytohormone action > signalling peptides > NCRP (non-cysteine-rich-peptide) category > CEP-peptide activity > CEP-peptide receptor (CEPR) (2)
